Organism: Tenacibaculum aiptasiae. Proteins placed by automatic annotation (unreviewed entries).

Sub-pathway: L-proline from L-glutamate 5-semialdehyde
Step 1 of 1: pyrroline-5-carboxylate reductase (EC 1.5.1.2). Genes: proC (F7018_06580, A0A7J5ASP0)
  L-proline + NADP(+) = (S)-1-pyrroline-5-carboxylate + NADPH + 2 H(+) [RHEA:14109]
  L-proline + NAD(+) = (S)-1-pyrroline-5-carboxylate + NADH + 2 H(+) [RHEA:14105]

Not placed at a step:
Other members. Genes: rocD (F7018_16315, A0A7J5A7T0)

Pathway: L-proline biosynthesis (amino-acid biosynthesis) in Tenacibaculum aiptasiae.
